# Selenocompound metabolism - Pleomorphomonas sp. SM30
KEGG pathway pleo00450
Organism: Pleomorphomonas sp. SM30 (Prokaryotes > Bacteria > Alphaproteobacteria > Pleomorphomonas)
The steps and any description are KEGG's general ones. This genome's genes are matched to them by orthology.
Class: Metabolism > Metabolism of other amino acids

[Reactions]
  L-Selenocysteine => L-Alanine + Hydrogen selenide. L-Selenocysteine + Reduced acceptor <=> Hydrogen selenide + L-Alanine + Acceptor (R03599, EC 4.4.1.16). Catalysed by cysteine desulfurase / selenocysteine lyase: sufS (OHA_1_00954).
  Selenate => Adenylyl selenate. ATP + Selenate <=> Diphosphate + Adenylyl selenate (R04929, EC 2.7.7.4). Catalysed by bifunctional enzyme CysN/CysC: cysNC (OHA_1_01227); sulfate adenylyltransferase subunit 2: cysD (OHA_1_01228).
  L-Selenocystathionine => Selenohomocysteine. L-Selenocystathionine + H2O <=> Selenohomocysteine + Ammonia + Pyruvate (R04941, EC 4.4.1.13). Catalysed by cysteine-S-conjugate beta-lyase: metC (OHA_1_00569).
  Selenohomocysteine => L-Selenomethionine. Selenohomocysteine + 5-Methyltetrahydropteroyltri-L-glutamate <=> L-Selenomethionine + Tetrahydropteroyltri-L-glutamate (R09365, EC 2.1.1.13). Catalysed by 5-methyltetrahydrofolate--homocysteine methyltransferase: metH_1 (OHA_1_02122), metH_2 (OHA_1_02125).
  L-Selenomethionine => Methaneselenol. L-Selenomethionine + H2O <=> Methaneselenol + Ammonia + 2-Oxobutanoate (R04770, EC 4.4.1.11). Catalysed by methionine-gamma-lyase: mdeA_1 (OHA_1_00549).
  L-Selenomethionine => Selenomethionyl-tRNA(Met). ATP + L-Selenomethionine + tRNA(Met) <=> AMP + Diphosphate + Selenomethionyl-tRNA(Met) (R04773, EC 6.1.1.10). Catalysed by methionyl-tRNA synthetase: metG_1 (OHA_1_00506).
  Selenite => Hydrogen selenide. Hydrogen selenide + 3 NADP+ + 3 H2O <=> Selenite + 3 NADPH + 5 H+ (R03596, EC 1.8.1.9). Catalysed by thioredoxin reductase (NADPH): trxB (OHA_1_02184).
  Methylselenic acid => Methaneselenol. 2 NADPH + 2 H+ + Methylselenic acid <=> 2 NADP+ + 2 H2O + Methaneselenol (R09372, EC 1.8.1.9). Catalysed by thioredoxin reductase (NADPH): trxB.
